Organism: Brachypodium distachyon
Source: MapMan bin assignment (PLAZA 5.0)

Cyclic pyranopterin monophosphate synthase (1):
LOC100846904

Accessory protein (1):
- LOC100821985 (cyclic pyranopterin monophosphate synthase, mitochondrial)

MapMan bin: Coenzyme metabolism > molybdenum cofactor biosynthesis > precursor Z biosynthesis
Identifier: 7.1.1
Parent bin: Coenzyme metabolism > molybdenum cofactor biosynthesis
Child terms with annotated genes: Coenzyme metabolism > molybdenum cofactor biosynthesis > precursor Z biosynthesis > cyclic pyranopterin monophosphate synthase (CNX2) (1); Coenzyme metabolism > molybdenum cofactor biosynthesis > precursor Z biosynthesis > accessory protein (CNX3) (1)
